RNA biosynthesis > transcriptional regulation > B3  transcription factor superfamily > transcription factor (LAV-VAL)
Sequoiadendron giganteum, MapMan bin assignment (PLAZA 5.0)

Identifier: 15.5.5.4
Parent bin: RNA biosynthesis > transcriptional regulation > B3  transcription factor superfamily

Genes assigned to this bin (3):
- SEGI_10149
- SEGI_08320
- SEGI_26507
